Anaplerotic Reactions in Uliginosibacterium gangwonense DSM 18521
Subsystem of EMBL GEMs Uliginosibacterium gangwonense DSM 18521, a genome-scale metabolic model of Uliginosibacterium gangwonense DSM 18521. It holds 6 reactions and 8 genes.
The model file names no subsystems; reactions are grouped by the subsystem or pathway that their identifiers have in BiGG, VMH, KEGG or MetaCyc, so a group may be only a fragment of its pathway.

- Isocitrate -> Glyoxylate + Succinate in the cytosol. Isocitrate lyase (EC 4.1.3.1), encoded by WP_018605474.1.
- L-Malate + NAD+ -> CO2 + NADH + Pyruvate in the cytosol. Malic enzyme (NAD) (EC 1.1.1.39), encoded by WP_018606047.1 or WP_051082520.1.
- L-Malate + NADP+ -> CO2 + NADPH + Pyruvate in the cytosol. Malic enzyme (NADP) (EC 1.1.1.40), encoded by WP_018607789.1.
- H2O + Diphosphate -> H+ + 2 Phosphate in the cytosol. Inorganic diphosphatase (EC 3.6.1.1), encoded by WP_018607801.1 or WP_018607852.1 or WP_033407053.1.
- H2O + Inorganic triphosphate -> H+ + Phosphate + Diphosphate in the cytosol. Inorganic triphosphatase (EC 3.6.1.25), encoded by WP_018607852.1 or WP_033407053.1.
- CO2 + H2O + Phosphoenolpyruvate -> H+ + Oxaloacetate + Phosphate in the cytosol. Phosphoenolpyruvate carboxylase (EC 4.1.1.31), encoded by WP_018604737.1.

Genes: WP_018605474.1, WP_018606047.1, WP_051082520.1, WP_018607789.1, WP_018607801.1, WP_018607852.1, WP_033407053.1, WP_018604737.1